Enterobacterial common antigen biosynthesis in Dickeya fangzhongdai

Class: Bacterial outer membrane biogenesis. Proteins placed by automatic annotation (unreviewed entries).

Member: dTDP-4-amino-4,6-dideoxygalactose transaminase (EC 2.6.1.59). Genes: wecE (CVE23_20995, A0A2K8QRW7)
  dTDP-4-amino-4,6-dideoxy-alpha-D-galactose + 2-oxoglutarate = dTDP-4-dehydro-6-deoxy-alpha-D-glucose + L-glutamate [RHEA:10368]
Member: UDP-N-acetylglucosamine 2-epimerase (non-hydrolyzing) (EC 5.1.3.14). Genes: wecB (CVE23_21010, A0A2K8QS24)
  UDP-N-acetyl-alpha-D-glucosamine = UDP-N-acetyl-alpha-D-mannosamine [RHEA:17213]
Member: UDP-N-acetyl-D-mannosamine dehydrogenase (EC 1.1.1.336). Genes: wecC (CVE23_21005, A0A2K8QT11)
  UDP-N-acetyl-alpha-D-mannosamine + 2 NAD(+) + H2O = UDP-N-acetyl-alpha-D-mannosaminouronate + 2 NADH + 3 H(+) [RHEA:25780]
Member: UDP-N-acetylglucosamine--undecaprenyl-phosphate N-acetylglucosaminephosphotransferase (EC 2.7.8.33). Genes: wecA (CVE23_21020, A0A2K8QT09)
  di-trans,octa-cis-undecaprenyl phosphate + UDP-N-acetyl-alpha-D-glucosamine = N-acetyl-alpha-D-glucosaminyl-di-trans,octa-cis-undecaprenyl diphosphate + UMP [RHEA:28090]
Member: lipopolysaccharide N-acetylmannosaminouronosyltransferase (EC 2.4.1.180). Genes: wecG (CVE23_20975, A0A2K8QRX3)
  UDP-N-acetyl-alpha-D-mannosaminouronate + N-acetyl-alpha-D-glucosaminyl-di-trans,octa-cis-undecaprenyl diphosphate = beta-D-ManNAcA-(1->4)-alpha-D-GlcNAc-di-trans,octa-cis-undecaprenyl diphosphate + UDP + H(+) [RHEA:28366]
Member: TDP-N-acetylfucosamine:lipid II N-acetylfucosaminyltransferase (EC 2.4.1.325). Genes: wecF (CVE23_20985, A0A2K8QRW3)
  beta-D-ManNAcA-(1->4)-alpha-D-GlcNAc-di-trans,octa-cis-undecaprenyl diphosphate + dTDP-4-acetamido-4,6-dideoxy-alpha-D-galactose = alpha-D-FucNAc4-(1->4)-beta-D-ManNAcA-(1->4)-D-GlcNAc-undecaprenyl diphosphate + dTDP + H(+) [RHEA:28759]
Member: dTDP-4-amino-4,6-dideoxy-D-galactose acyltransferase (EC 2.3.1.210). Genes: wecD (CVE23_21000, A0A2K8QRW1)
  dTDP-4-amino-4,6-dideoxy-alpha-D-galactose + acetyl-CoA = dTDP-4-acetamido-4,6-dideoxy-alpha-D-galactose + CoA + H(+) [RHEA:34443]
Other members. Genes: wzzE (CVE23_21015, A0A2K8QRX6), wzxE (CVE23_20990, A0A2K8QS35), wzyE (CVE23_20980, A0A2K8QTZ2)
